A KEGG organism pathway
Organism: Serratia sarumanii (Prokaryotes > Bacteria > Enterobacteria > Serratia)
Projected from a reference pathway through KEGG orthologs, so not all of it need apply to this organism.
Only part of this genome's gene assignments is listed here.

[Reactions]
Urea => Urea-1-carboxylate. ATP + Urea + HCO3- <=> ADP + Orthophosphate + Urea-1-carboxylate (R00774, EC 6.3.4.6). Catalysed by urea/guanidine carboxylase: uca (SSARUM_001346).
Urea-1-carboxylate => CO2. Urea-1-carboxylate + H2O <=> 2 CO2 + 2 Ammonia (R00005, EC 3.5.1.54). Catalysed by allophanate hydrolase: atzF (SSARUM_001345).
ATP + Guanidine + HCO3- <=> ADP + Orthophosphate + Carboxyguanidine (R13626, EC 6.3.4.26). Catalysed by urea/guanidine carboxylase: uca.

Name of this pathway: Atrazine degradation - Serratia sarumanii
KEGG pathway ssar00791
Class: Metabolism > Xenobiotics biodegradation and metabolism
